Prephenate biosynthesis in Megalodesulfovibrio gigas DSM 1382 = ATCC 19364

Class: Metabolic intermediate biosynthesis. Proteins placed by automatic annotation (unreviewed entries).

Sub-pathway: prephenate from chorismate
Step 1 of 1: chorismate mutase (EC 5.4.99.5); prephenate dehydratase (EC 4.2.1.51). Genes: DGI_0594 (T2G9B5)
  chorismate = prephenate [RHEA:13897]
  prephenate + H(+) = 3-phenylpyruvate + CO2 + H2O [RHEA:21648]
